Benzoate degradation - Aequorivita sublithincola
KEGG pathway asl00362
Organism: Aequorivita sublithincola (Prokaryotes > Bacteria > Bacteroidota > Aequorivita)
The steps and any description are KEGG's general ones. This genome's genes are matched to them by orthology.
Class: Metabolism > Xenobiotics biodegradation and metabolism

## Reactions
- Cyclohexane-1-carboxylate => trans-4-Hydroxycyclohexanecarboxylate. Cyclohexane-1-carboxylate + 2 Reduced ferredoxin + Oxygen + 2 H+ <=> trans-4-Hydroxycyclohexanecarboxylate + 2 Oxidized ferredoxin + H2O (R13327, EC 1.14.15.40). Catalysed by ferredoxin, 2Fe-2S: Aeqsu_1584.
- 2-Hydroxymuconate semialdehyde => 2-Hydroxymuconate. 2-Hydroxymuconate semialdehyde + NAD+ + H2O <=> 2-Hydroxymuconate + NADH + H+ (R02762, EC 1.2.1.85). Catalysed by aminomuconate-semialdehyde/2-hydroxymuconate-6-semialdehyde dehydrogenase: Aeqsu_0473.
- 3-Oxoadipyl-CoA => Succinyl-CoA + Acetyl-CoA. Succinyl-CoA + Acetyl-CoA <=> CoA + 3-Oxoadipyl-CoA (R00829, EC 2.3.1.16, 2.3.1.174). Catalysed by acetyl-CoA acyltransferase: Aeqsu_3032; 3-oxoadipyl-CoA thiolase: Aeqsu_1785.
- 3,4-Dihydroxybenzoate => 3-Carboxy-cis,cis-muconate. 3,4-Dihydroxybenzoate + Oxygen <=> 3-Carboxy-cis,cis-muconate (R01631, EC 1.13.11.3). Catalysed by protocatechuate 3,4-dioxygenase, beta subunit: Aeqsu_3158.
- 3-Hydroxypimeloyl-CoA => 3-Oxopimeloyl-CoA. 3-Hydroxypimeloyl-CoA + NAD+ <=> 3-Oxopimeloyl-CoA + NADH + H+ (R05305, EC 1.1.1.35). Catalysed by 3-hydroxyacyl-CoA dehydrogenase: Aeqsu_3031.
- 3-Oxopimeloyl-CoA => Glutaryl-CoA. 3-Oxopimeloyl-CoA + CoA <=> Glutaryl-CoA + Acetyl-CoA (R05586, EC 2.3.1.16). Catalysed by acetyl-CoA acyltransferase: Aeqsu_3032.
- Glutaryl-CoA => Crotonoyl-CoA. Glutaryl-CoA + Electron-transferring flavoprotein <=> Crotonoyl-CoA + Reduced electron-transferring flavoprotein + CO2 (R02488, EC 1.3.8.6). Catalysed by glutaryl-CoA dehydrogenase: Aeqsu_1375, Aeqsu_1590.
- (S)-3-Hydroxybutanoyl-CoA => Acetoacetyl-CoA. (S)-3-Hydroxybutanoyl-CoA + NADP+ <=> Acetoacetyl-CoA + NADPH + H+ (R01976, EC 1.1.1.157). Catalysed by 3-hydroxybutyryl-CoA dehydrogenase: Aeqsu_1782, Aeqsu_3212.
- Acetoacetyl-CoA => Acetyl-CoA. 2 Acetyl-CoA <=> CoA + Acetoacetyl-CoA (R00238, EC 2.3.1.16, 2.3.1.9). Catalysed by acetyl-CoA C-acetyltransferase: Aeqsu_2837; acetyl-CoA acyltransferase: Aeqsu_3032.
